Pathway: Cobalamin transport and metabolism - Streptomyces rimosus
KEGG pathway srim04980
Organism: Streptomyces rimosus (Prokaryotes > Bacteria > Actinomycetota > Streptomyces)
Genes are placed on KEGG's reference pathway by orthology. The organism may not use every step.
Only part of this genome's gene assignments is listed here.
Class: Organismal Systems > Digestive system

## Interactions and regulation (reference wiring, genes placed by orthology)
* CP984_12445 [MMAB] activates Cob(II)alamin by binding.
* Cobamide coenzyme activates CP984_06305 [MUT]/CP984_06310 [MUT].
* Cobamide coenzyme binds meaB.
* meaB binds CP984_06305 [MUT]/CP984_06310 [MUT].

## Genes
* metH (CP984_33210): methionine synthase [K00548; EC 2.1.1.13]
* CP984_12445: cob(I)yrinic acid a,c-diamide adenosyltransferase [K00798; EC 2.5.1.17]
* CP984_06305: methylmalonyl-CoA mutase [K01847; EC 5.4.99.2]
* CP984_06310: methylmalonyl-CoA mutase [K01847; EC 5.4.99.2]
* meaB (CP984_06315): GTPase [K07588; EC 3.6.5.-]
* meaB (CP984_12350): GTPase [K07588; EC 3.6.5.-]
